One subsystem of EMBL GEMs Mycobacterium triplex DSM 44626, a genome-scale metabolic model of Mycobacterium triplex DSM 44626: 8 reactions and 2 genes.
The model file names no subsystems; reactions are grouped by the subsystem or pathway that their identifiers have in BiGG, VMH, KEGG or MetaCyc, so a group may be only a fragment of its pathway.

1. FMN dependent monooxygenase  ethanesulfonate
   O2 + Ethanesulfonate + Flavin mononucleotide reduced -> Acetaldehyde + FMN + H+ + H2O + Sulfite  (cytosol)
   Genes: WP_036472086.1

2. Sulfite reductase  NADPH2, EC 1.8.1.2
   4 H+ + 3 NADPH + Sulfite -> 3 H2O + Hydrogen sulfide + 3 NADP+  (cytosol)
   Genes: WP_036471688.1

3. FmnRD dependent monooxygenase  methanesulfonate
   Methanesulfonate + O2 + Flavin mononucleotide reduced -> Formaldehyde + FMN + H+ + H2O + Sulfite  (cytosol)
   Genes: WP_036472086.1

4. FMN dependent monooxygenase  butanesulfonate
   O2 + Butanesulfonate + Flavin mononucleotide reduced -> Butanal + FMN + H+ + H2O + Sulfite  (cytosol)
   Genes: WP_036472086.1

5. FMN dependent monooxygenase  hexanesulfonate
   O2 + Flavin mononucleotide reduced + Hexanesulfonate -> FMN + H+ + H2O + Sulfite + Hexanal  (cytosol)
   Genes: WP_036472086.1

6. FMN dependent monooxygenase  taurine
   O2 + Taurine + Flavin mononucleotide reduced -> FMN + H+ + H2O + Sulfite + Aminoacetaldehyde  (cytosol)
   Genes: WP_036472086.1

7. FMN dependent monooxygenase  sulfoacetate
   O2 + Flavin mononucleotide reduced + Sulfoacetate -> FMN + Glyoxylate + H+ + H2O + Sulfite  (cytosol)
   Genes: WP_036472086.1

8. FMN dependent monooxygenase  isethionate
   O2 + Flavin mononucleotide reduced + Isethionate -> FMN + Glycolaldehyde + H+ + H2O + Sulfite  (cytosol)
   Genes: WP_036472086.1

Subsystem: Phosphate and sulfur